FMN biosynthesis in Franconibacter pulveris

Class: Cofactor biosynthesis. Proteins placed by automatic annotation (unreviewed entries).

Sub-pathway: FMN from riboflavin (ATP route)
Step 1 of 1: riboflavin kinase (EC 2.7.1.26); FAD synthase (EC 2.7.7.2). Genes: ACH50_07985 (A0A0J8VRP9)
  riboflavin + ATP = FMN + ADP + H(+) [RHEA:14357]
  FMN + ATP + H(+) = FAD + diphosphate [RHEA:17237]
